Clusters of the STRING functional association network
Organism: Microtetraspora glauca

Mixed, incl. Riboflavin metabolic process, and Coenzyme A metabolic process: GCA_001570385_01023; GCA_001570385_01526; GCA_001570385_01527; GCA_001570385_02486; GCA_001570385_02487; GCA_001570385_02671; GCA_001570385_02672; GCA_001570385_03020; GCA_001570385_03525; GCA_001570385_03803; GCA_001570385_03983; GCA_001570385_03998; GCA_001570385_03999; GCA_001570385_04000; GCA_001570385_04001; GCA_001570385_04002; GCA_001570385_04003; GCA_001570385_04329; GCA_001570385_04919; GCA_001570385_05961; GCA_001570385_06770; GCA_001570385_07523; GCA_001570385_08237; GCA_001570385_08239; GCA_001570385_08240; GCA_001570385_08245; GCA_001570385_08246; GCA_001570385_08247; GCA_001570385_08248; GCA_001570385_08249; GCA_001570385_08250
Riboflavin metabolic process, and Folate biosynthesis: GCA_001570385_01526; GCA_001570385_01527; GCA_001570385_03020; GCA_001570385_03525; GCA_001570385_03998; GCA_001570385_03999; GCA_001570385_04000; GCA_001570385_04001; GCA_001570385_04002; GCA_001570385_04003; GCA_001570385_04329; GCA_001570385_06770; GCA_001570385_08245; GCA_001570385_08246; GCA_001570385_08247; GCA_001570385_08248; GCA_001570385_08249; GCA_001570385_08250
Riboflavin biosynthesis, and Riboflavin metabolic process: GCA_001570385_01526; GCA_001570385_01527; GCA_001570385_03998; GCA_001570385_03999; GCA_001570385_04001; GCA_001570385_04002
Folate biosynthesis, and GTP cyclohydrolase activity: GCA_001570385_04329; GCA_001570385_06770; GCA_001570385_08246; GCA_001570385_08247; GCA_001570385_08249; GCA_001570385_08250
Mixed, incl. ATP-grasp domain, and Carboxyl transferase domain: GCA_001570385_08065; GCA_001570385_08066; GCA_001570385_08067; GCA_001570385_08068; GCA_001570385_08069
Coenzyme A metabolic process, and Pantothenate biosynthesis: GCA_001570385_01023; GCA_001570385_02671; GCA_001570385_02672; GCA_001570385_03803; GCA_001570385_03983; GCA_001570385_04919; GCA_001570385_05961; GCA_001570385_07523; GCA_001570385_08237; GCA_001570385_08239; GCA_001570385_08240
Coenzyme A biosynthesis, and Flavoprotein: GCA_001570385_01023; GCA_001570385_02671; GCA_001570385_02672; GCA_001570385_03983; GCA_001570385_07523; GCA_001570385_08237
Mixed, incl. Ribonucleoside-diphosphate reductase activity, and PhoH-like protein: GCA_001570385_02445; GCA_001570385_03508; GCA_001570385_03509; GCA_001570385_04140; GCA_001570385_04141; GCA_001570385_04160; GCA_001570385_04398; GCA_001570385_04399; GCA_001570385_05407; GCA_001570385_06429; GCA_001570385_08193
Ribonucleoside-diphosphate reductase activity: GCA_001570385_02445; GCA_001570385_04140; GCA_001570385_04141; GCA_001570385_04399; GCA_001570385_06429
tRNA threonylcarbamoyladenosine modification, and N-terminal protein amino acid acetylation: GCA_001570385_01028; GCA_001570385_01029; GCA_001570385_01030; GCA_001570385_01031; GCA_001570385_01032; GCA_001570385_01033
Helicase conserved C-terminal domain, and HAD-hyrolase-like: GCA_001570385_07753; GCA_001570385_07754; GCA_001570385_07755; GCA_001570385_07756; GCA_001570385_07757
Mixed, incl. Transporter associated domain, and Ribosome biogenesis: GCA_001570385_00853; GCA_001570385_00854; GCA_001570385_01113; GCA_001570385_01114; GCA_001570385_01115; GCA_001570385_03554; GCA_001570385_03555; GCA_001570385_04605; GCA_001570385_04606; GCA_001570385_04607; GCA_001570385_04608; GCA_001570385_04609; GCA_001570385_04610; GCA_001570385_04611; GCA_001570385_04612; GCA_001570385_04613; GCA_001570385_04614; GCA_001570385_04615
Mixed, incl. Ribosome biogenesis, and HIT domain: GCA_001570385_04605; GCA_001570385_04606; GCA_001570385_04607; GCA_001570385_04608; GCA_001570385_04609; GCA_001570385_04610; GCA_001570385_04611; GCA_001570385_04612; GCA_001570385_04613; GCA_001570385_04614; GCA_001570385_04615
Mixed, incl. HIT domain, and Transporter associated domain: GCA_001570385_04609; GCA_001570385_04610; GCA_001570385_04611; GCA_001570385_04612; GCA_001570385_04613
Mixed, incl. Transporter associated domain, and Phosphate transporter family: GCA_001570385_00853; GCA_001570385_00854; GCA_001570385_01113; GCA_001570385_01114; GCA_001570385_01115; GCA_001570385_03554; GCA_001570385_03555
3-hydroxyacyl-CoA dehydratase activity, and Acyl-CoA dehydrogenase, N-terminal domain: GCA_001570385_04747; GCA_001570385_07142; GCA_001570385_07143; GCA_001570385_07144; GCA_001570385_07145
Mixed, incl. tRNA 3-trailer cleavage, and rRNA catabolic process: GCA_001570385_02420; GCA_001570385_02421; GCA_001570385_02423; GCA_001570385_02424; GCA_001570385_02425; GCA_001570385_02426; GCA_001570385_02427; GCA_001570385_02428; GCA_001570385_02429; GCA_001570385_05010; GCA_001570385_05011; GCA_001570385_05012; GCA_001570385_06211; GCA_001570385_06700
Mixed, incl. rRNA catabolic process, and Asp/Glu/Hydantoin racemase: GCA_001570385_02423; GCA_001570385_02424; GCA_001570385_02425; GCA_001570385_02426; GCA_001570385_02427; GCA_001570385_02428; GCA_001570385_02429
Mixed, incl. Glycerophospholipid metabolism, and Glycerolipid metabolism: GCA_001570385_00029; GCA_001570385_00030; GCA_001570385_00031; GCA_001570385_00032; GCA_001570385_00033; GCA_001570385_00039; GCA_001570385_00041; GCA_001570385_00134; GCA_001570385_00135; GCA_001570385_00136; GCA_001570385_00140; GCA_001570385_00932; GCA_001570385_01048; GCA_001570385_01484; GCA_001570385_01485; GCA_001570385_01492; GCA_001570385_01741; GCA_001570385_01742; GCA_001570385_02373; GCA_001570385_02682; GCA_001570385_02683; GCA_001570385_03046; GCA_001570385_03047; GCA_001570385_03175; GCA_001570385_03180; GCA_001570385_03192; GCA_001570385_03193; GCA_001570385_03379; GCA_001570385_03416; GCA_001570385_03925; GCA_001570385_04707; GCA_001570385_04847; GCA_001570385_04848; GCA_001570385_04975; GCA_001570385_05047; GCA_001570385_05049; GCA_001570385_05724; GCA_001570385_05766; GCA_001570385_05769; GCA_001570385_06223; GCA_001570385_06871; GCA_001570385_07242; GCA_001570385_07310; GCA_001570385_07391; GCA_001570385_07392; GCA_001570385_07393; GCA_001570385_07402; GCA_001570385_07403; GCA_001570385_07407; GCA_001570385_07467; GCA_001570385_07468; GCA_001570385_07469; GCA_001570385_07522; GCA_001570385_07679; GCA_001570385_07769; GCA_001570385_07903; GCA_001570385_07904; GCA_001570385_07907; GCA_001570385_08510
Mixed, incl. Glycerophospholipid metabolism, and Alditol metabolic process: GCA_001570385_00029; GCA_001570385_00030; GCA_001570385_00031; GCA_001570385_00032; GCA_001570385_00033; GCA_001570385_00039; GCA_001570385_00041; GCA_001570385_00134; GCA_001570385_00135; GCA_001570385_00136; GCA_001570385_00140; GCA_001570385_00932; GCA_001570385_01048; GCA_001570385_01484; GCA_001570385_01485; GCA_001570385_01492; GCA_001570385_01741; GCA_001570385_01742; GCA_001570385_02373; GCA_001570385_02682; GCA_001570385_02683; GCA_001570385_03046; GCA_001570385_03047; GCA_001570385_03175; GCA_001570385_03180; GCA_001570385_03192; GCA_001570385_03193; GCA_001570385_03379; GCA_001570385_03416; GCA_001570385_03925; GCA_001570385_04707; GCA_001570385_05724; GCA_001570385_05766; GCA_001570385_05769; GCA_001570385_06223; GCA_001570385_07310; GCA_001570385_07402; GCA_001570385_07403; GCA_001570385_07467; GCA_001570385_07468; GCA_001570385_07469; GCA_001570385_07522; GCA_001570385_07769; GCA_001570385_07903; GCA_001570385_07904; GCA_001570385_07907; GCA_001570385_08510
Mixed, incl. Glycerolipid metabolism, and Oxidoreductase activity, acting on the CH-OH group of donors, quinone or similar compound as acceptor: GCA_001570385_00029; GCA_001570385_00030; GCA_001570385_00031; GCA_001570385_00032; GCA_001570385_00033; GCA_001570385_00039; GCA_001570385_00041; GCA_001570385_00134; GCA_001570385_00135; GCA_001570385_00136; GCA_001570385_00140; GCA_001570385_00932; GCA_001570385_01048; GCA_001570385_01484; GCA_001570385_01485; GCA_001570385_01492; GCA_001570385_02373; GCA_001570385_02682; GCA_001570385_02683; GCA_001570385_03046; GCA_001570385_03047; GCA_001570385_03175; GCA_001570385_03180; GCA_001570385_03379; GCA_001570385_03925; GCA_001570385_05724; GCA_001570385_07310; GCA_001570385_07402; GCA_001570385_07403; GCA_001570385_07467; GCA_001570385_07468; GCA_001570385_07469; GCA_001570385_07769; GCA_001570385_07903; GCA_001570385_07904; GCA_001570385_07907; GCA_001570385_08510
Mixed, incl. glycerol-3-phosphate metabolic process, and Phosphatidic acid metabolic process: GCA_001570385_00029; GCA_001570385_00030; GCA_001570385_00031; GCA_001570385_00032; GCA_001570385_00033; GCA_001570385_00039; GCA_001570385_00041; GCA_001570385_00134; GCA_001570385_00135; GCA_001570385_00136; GCA_001570385_00140; GCA_001570385_01048; GCA_001570385_01484; GCA_001570385_01485; GCA_001570385_01492; GCA_001570385_02373; GCA_001570385_02682; GCA_001570385_02683; GCA_001570385_03046; GCA_001570385_03047; GCA_001570385_03379; GCA_001570385_03925; GCA_001570385_05724; GCA_001570385_07310; GCA_001570385_07769; GCA_001570385_07907; GCA_001570385_08510
Glycerophospholipid metabolism, and Alditol metabolic process: GCA_001570385_00134; GCA_001570385_00135; GCA_001570385_00136; GCA_001570385_00140; GCA_001570385_01048; GCA_001570385_01484; GCA_001570385_01485; GCA_001570385_01492; GCA_001570385_02373; GCA_001570385_02682; GCA_001570385_02683; GCA_001570385_03046; GCA_001570385_03047; GCA_001570385_03379; GCA_001570385_03925; GCA_001570385_05724; GCA_001570385_07310; GCA_001570385_07769; GCA_001570385_07907; GCA_001570385_08510
Mixed, incl. Phosphatidic acid metabolic process, and glycerol-3-phosphate dehydrogenase complex: GCA_001570385_00134; GCA_001570385_00135; GCA_001570385_00136; GCA_001570385_00140; GCA_001570385_01492; GCA_001570385_02682; GCA_001570385_02683; GCA_001570385_03046; GCA_001570385_03047; GCA_001570385_03379; GCA_001570385_03925; GCA_001570385_05724; GCA_001570385_07769
Phosphatidic acid metabolic process, and glycerol-3-phosphate catabolic process: GCA_001570385_01492; GCA_001570385_02682; GCA_001570385_02683; GCA_001570385_03046; GCA_001570385_03925; GCA_001570385_05724
Glycerophosphoryl diester phosphodiesterase family, and glycerol-3-phosphate metabolic process: GCA_001570385_01048; GCA_001570385_01484; GCA_001570385_01485; GCA_001570385_02373; GCA_001570385_07310; GCA_001570385_07907; GCA_001570385_08510
Mixed, incl. Malate dehydrogenase (quinone) activity, and Glycerol kinase activity: GCA_001570385_00029; GCA_001570385_00030; GCA_001570385_00031; GCA_001570385_00032; GCA_001570385_00033
Mixed, incl. Haloacid dehalogenase-like hydrolase, and Lactone biosynthetic process: GCA_001570385_03175; GCA_001570385_03180; GCA_001570385_07467; GCA_001570385_07468; GCA_001570385_07469; GCA_001570385_07903; GCA_001570385_07904
Phospholipid metabolism, and Cytidylyltransferase activity: GCA_001570385_03192; GCA_001570385_03193; GCA_001570385_04707; GCA_001570385_05766; GCA_001570385_05769; GCA_001570385_06223
Mixed, incl. PhoD-like phosphatase, and Bacterial protein of unknown function (DUF839): GCA_001570385_04847; GCA_001570385_04848; GCA_001570385_04975; GCA_001570385_05047; GCA_001570385_05049; GCA_001570385_06871; GCA_001570385_07242; GCA_001570385_07391; GCA_001570385_07392; GCA_001570385_07393; GCA_001570385_07407; GCA_001570385_07679
PhoD-like phosphatase, and Bacterial protein of unknown function (DUF839): GCA_001570385_04975; GCA_001570385_06871; GCA_001570385_07242; GCA_001570385_07407; GCA_001570385_07679
Mostly uncharacterized, incl. Carotene metabolic process, and Domain of unknown function (DUF3817): GCA_001570385_02115; GCA_001570385_02116; GCA_001570385_02117; GCA_001570385_02118; GCA_001570385_02316; GCA_001570385_02317; GCA_001570385_02318; GCA_001570385_03122; GCA_001570385_03123; GCA_001570385_03124; GCA_001570385_03417; GCA_001570385_03633; GCA_001570385_03634; GCA_001570385_05929; GCA_001570385_05934; GCA_001570385_05935; GCA_001570385_05936; GCA_001570385_05938
Mostly uncharacterized, incl. Carotene metabolic process, and Uncharacterised MFS-type transporter YbfB: GCA_001570385_02115; GCA_001570385_02116; GCA_001570385_02117; GCA_001570385_02118; GCA_001570385_03122; GCA_001570385_03123; GCA_001570385_03124; GCA_001570385_05929; GCA_001570385_05934; GCA_001570385_05935; GCA_001570385_05936; GCA_001570385_05938
Mixed, incl. Carotene metabolic process, and HxlR-like helix-turn-helix: GCA_001570385_05929; GCA_001570385_05934; GCA_001570385_05935; GCA_001570385_05936; GCA_001570385_05938
Mixed, incl. Domain of unknown function (DUF3817), and Serine aminopeptidase, S33: GCA_001570385_02316; GCA_001570385_02317; GCA_001570385_02318; GCA_001570385_03417; GCA_001570385_03633; GCA_001570385_03634
Sulfur relay system, and Sulfur metabolism: GCA_001570385_00771; GCA_001570385_00772; GCA_001570385_00773; GCA_001570385_00782; GCA_001570385_00858; GCA_001570385_01193; GCA_001570385_02395; GCA_001570385_02422; GCA_001570385_02430; GCA_001570385_02431; GCA_001570385_02543; GCA_001570385_02748; GCA_001570385_02750; GCA_001570385_02858; GCA_001570385_03035; GCA_001570385_03037; GCA_001570385_03112; GCA_001570385_03290; GCA_001570385_03291; GCA_001570385_03292; GCA_001570385_03751; GCA_001570385_03752; GCA_001570385_03753; GCA_001570385_03754; GCA_001570385_03889; GCA_001570385_03890; GCA_001570385_03941; GCA_001570385_03944; GCA_001570385_04052; GCA_001570385_04053; GCA_001570385_04454; GCA_001570385_05224; GCA_001570385_05225; GCA_001570385_05226; GCA_001570385_05227; GCA_001570385_05228; GCA_001570385_05233; GCA_001570385_05327; GCA_001570385_05328; GCA_001570385_05340; GCA_001570385_05418; GCA_001570385_05654; GCA_001570385_05773; GCA_001570385_05960; GCA_001570385_06414; GCA_001570385_06443; GCA_001570385_06551; GCA_001570385_07217; GCA_001570385_07747; GCA_001570385_07888; GCA_001570385_07980; GCA_001570385_08126
